Cell division > DNA replication > initiation > GINS DNA replication fork maintenance complex > component PSF2
Glycine max, MapMan bin assignment (MapMan store resource 533)

Identifier: 13.1.2.5.2
Parent bin: Cell division > DNA replication > initiation > GINS DNA replication fork maintenance complex

Genes assigned to this bin (1):
- LOC100780528 (DNA replication complex GINS protein PSF2)
